Organism: Rattus norvegicus (translated from human by orthology)
Evidence: text mining, prediction, high-throughput screens or automatic expansion of pathway diagrams; not curated as such by hand

Text-mined or predicted regulation:
Transcription factors without a cited paper, each regulates transcription of [this gene product]: A0A8I5ZMQ8, Egr1, Esr1, Hnf4a [PAZAR, DoRothEA confidence D]; Brf2 [ReMap, DoRothEA confidence D]; Ep300 [ENCODE-distal]; Foxa1 [ARACNe-GTEx, PAZAR, DoRothEA confidence D]

Target: C9h2orf72
Identifier: D4A6R4